Methane metabolism in Flavonifractor sp. 2789STDY5834931 / Clostridiales bacterium CCNA10 (metagenomic species pangenome msp_0342)
Subsystem of Gut microbiome atlas model msp_0342, a genome-scale metabolic model of Flavonifractor sp. 2789STDY5834931 / Clostridiales bacterium CCNA10 (metagenomic species pangenome msp_0342). It holds 6 reactions.
The model file names no subsystems; reactions are grouped by the subsystem or pathway that their identifiers have in BiGG, VMH, KEGG or MetaCyc, so a group may be only a fragment of its pathway.

- D-arabino-6-Phospho-hex-3-ulose ⇌ D-fructose-6-phosphate in the cytosol. rxn03644 (EC 5.-.-.-), no gene assigned.
- ATP + D-fructose-6-phosphate → ADP + D-fructose-1,6-bisphosphate in the cytosol. ATP:D-fructose-6-phosphate 1-phosphotransferase (EC 2.7.1.11), no gene assigned.
- H2O + D-fructose-1,6-bisphosphate → Phosphate + H+ + D-fructose-6-phosphate in the cytosol. D-Fructose-1,6-bisphosphate 1-phosphohydrolase (EC 3.1.3.11), no gene assigned.
- D-fructose-1,6-bisphosphate ⇌ Glycerone-phosphate + Glyceraldehyde3-phosphate in the cytosol. D-Fructose-1,6-bisphosphate D-glyceraldehyde-3-phosphate-lyase (EC 4.1.2.13), no gene assigned.
- Coenzyme F420 + H2 → Reduced coenzyme F420 in the cytosol. Hydrogen:(acceptor) oxidoreductase (EC 1.12.98.1), no gene assigned.
- H2O + Formylmethanofuran ⇌ Formate + Methanofuran in the cytosol. rxn07849 (EC 1.2.99.5), no gene assigned.